One subsystem of EMBL GEMs Mycobacterium colombiense CECT 3035, a genome-scale metabolic model of Mycobacterium colombiense CECT 3035: 88 reactions and 21 genes.
The model file names no subsystems; reactions are grouped by the subsystem or pathway that their identifiers have in BiGG, VMH, KEGG or MetaCyc, so a group may be only a fragment of its pathway.

1. Diacylglycerol kinase (n-C12:0)
   1,2-Diacyl-sn-glycerol (didodecanoyl, n-C12:0) + ATP -> ADP + H+ + 1,2-didodecanoyl-sn-glycerol 3-phosphate  (cytosol)
   Genes: MCOL_RS15020

2. CDP-diacylglycerol synthetase (n-C12:0), EC 2.7.7.41
   CTP + H+ + 1,2-didodecanoyl-sn-glycerol 3-phosphate -> CDP-1,2-didodecanoylglycerol + Diphosphate  (cytosol)
   Genes: MCOL_RS20935

3. Phosphatidylserine syntase (n-C12:0), EC 2.7.8.8
   CDP-1,2-didodecanoylglycerol + L-Serine -> CMP + H+ + Phosphatidylserine (didodecanoyl, n-C12:0)  (cytosol)

4. Phosphatidylserine decarboxylase (n-C12:0), EC 4.1.1.65
   H+ + Phosphatidylserine (didodecanoyl, n-C12:0) -> CO2 + Phosphatidylethanolamine (didodecanoyl, n-C12:0)  (cytosol)

5. Diacylglycerol kinase (n-C14:0)
   1,2-Diacyl-sn-glycerol (ditetradecanoyl, n-C14:0) + ATP -> ADP + H+ + 1,2-ditetradecanoyl-sn-glycerol 3-phosphate  (cytosol)
   Genes: MCOL_RS15020

6. CDP-diacylglycerol synthetase (n-C14:0), EC 2.7.7.41
   CTP + H+ + 1,2-ditetradecanoyl-sn-glycerol 3-phosphate -> CDP-1,2-ditetradecanoylglycerol + Diphosphate  (cytosol)
   Genes: MCOL_RS20935

7. Phosphatidylserine syntase (n-C14:0)
   CDP-1,2-ditetradecanoylglycerol + L-Serine -> CMP + H+ + Phosphatidylserine (ditetradecanoyl, n-C14:0)  (cytosol)

8. Phosphatidylserine decarboxylase (n-C14:0)
   H+ + Phosphatidylserine (ditetradecanoyl, n-C14:0) -> CO2 + Phosphatidylethanolamine (ditetradecanoyl, n-C14:0)  (cytosol)

9. Diacylglycerol kinase (n-C16:0), EC 2.7.1.107
   1,2-Diacyl-sn-glycerol (dihexadecanoyl, n-C16:0) + ATP -> ADP + H+ + 1,2-dihexadecanoyl-sn-glycerol 3-phosphate  (cytosol)
   Genes: MCOL_RS00860 or MCOL_RS15020

10. CDP-diacylglycerol synthetase (n-C16:0), EC 2.7.7.41
   CTP + H+ + 1,2-dihexadecanoyl-sn-glycerol 3-phosphate -> CDP-1,2-dihexadecanoylglycerol + Diphosphate  (cytosol)
   Genes: MCOL_RS20935 or WP_085977884.1

11. CDPPT160
   CDP-1,2-dihexadecanoylglycerol + Myo-Inositol -> CMP + H+ + Phosphatidyl 1D myo inositol  (cytosol)
   Genes: pgsA

12. Phosphatidylglycerol synthase (n-C16:0), EC 2.7.8.5
   CDP-1,2-dihexadecanoylglycerol + Glycerol 3-phosphate -> CMP + H+ + Phosphatidylglycerophosphate (dihexadecanoyl, n-C16:0)  (cytosol)
   Genes: MCOL_RS09375 or pgsA

13. Phosphatidylserine syntase (n-C16:0), EC 2.7.8.8
   CDP-1,2-dihexadecanoylglycerol + L-Serine -> CMP + H+ + Phosphatidylserine (dihexadecanoyl, n-C16:0)  (cytosol)
   Genes: pssA

14. Phosphatidylserine decarboxylase (n-C16:0), EC 4.1.1.65
   H+ + Phosphatidylserine (dihexadecanoyl, n-C16:0) -> CO2 + Phosphatidylethanolamine (dihexadecanoyl, n-C16:0)  (cytosol)
   Genes: MCOL_RS01180

15. Diacylglycerol kinase (n-C16:1)
   1,2-Diacyl-sn-glycerol (dihexadec-9-enoyl, n-C16:1) + ATP -> ADP + H+ + 1,2-dihexadec-9-enoyl-sn-glycerol 3-phosphate  (cytosol)
   Genes: MCOL_RS15020

16. CDP-diacylglycerol synthetase (n-C16:1), EC 2.7.7.41
   CTP + H+ + 1,2-dihexadec-9-enoyl-sn-glycerol 3-phosphate -> CDP-1,2-dihexadec-9-enoylglycerol + Diphosphate  (cytosol)
   Genes: MCOL_RS20935

17. Phosphatidylserine syntase (n-C16:1), EC 2.7.8.8
   CDP-1,2-dihexadec-9-enoylglycerol + L-Serine -> CMP + H+ + Phosphatidylserine (dihexadec-9-enoyl, n-C16:1)  (cytosol)

18. Phosphatidylserine decarboxylase (n-C16:1), EC 4.1.1.65
   H+ + Phosphatidylserine (dihexadec-9-enoyl, n-C16:1) -> CO2 + Phosphatidylethanolamine (dihexadec-9enoyl, n-C16:1)  (cytosol)

19. Diacylglycerol kinase (n-C18:0)
   1,2-Diacyl-sn-glycerol (dioctadecanoyl, n-C18:0) + ATP -> ADP + H+ + 1,2-dioctadecanoyl-sn-glycerol 3-phosphate  (cytosol)
   Genes: MCOL_RS15020

20. CDP-diacylglycerol synthetase (n-C18:0), EC 2.7.7.41
   CTP + H+ + 1,2-dioctadecanoyl-sn-glycerol 3-phosphate -> CDP-1,2-dioctadecanoylglycerol + Diphosphate  (cytosol)
   Genes: MCOL_RS20935

21. Phosphatidylserine syntase (n-C18:0), EC 2.7.8.8
   CDP-1,2-dioctadecanoylglycerol + L-Serine -> CMP + H+ + Phosphatidylserine (dioctadecanoyl, n-C18:0)  (cytosol)
   Genes: pssA

22. Phosphatidylserine decarboxylase (n-C18:0), EC 4.1.1.65
   H+ + Phosphatidylserine (dioctadecanoyl, n-C18:0) -> CO2 + Phosphatidylethanolamine (dioctadecanoyl, n-C18:0)  (cytosol)
   Genes: MCOL_RS01180

23. Diacylglycerol kinase (n-C18:1)
   1,2-Diacyl-sn-glycerol (dioctadec-11-enoyl, n-C18:1) + ATP -> ADP + H+ + 1,2-dioctadec-11-enoyl-sn-glycerol 3-phosphate  (cytosol)
   Genes: MCOL_RS15020

24. CDP-diacylglycerol synthetase (n-C18:1), EC 2.7.7.41
   CTP + H+ + 1,2-dioctadec-11-enoyl-sn-glycerol 3-phosphate -> CDP-1,2-dioctadec-11-enoylglycerol + Diphosphate  (cytosol)
   Genes: MCOL_RS20935

25. Phosphatidylserine syntase (n-C18:1), EC 2.7.8.8
   CDP-1,2-dioctadec-11-enoylglycerol + L-Serine -> CMP + H+ + Phosphatidylserine (dioctadec-11-enoyl, n-C18:1)  (cytosol)

26. Phosphatidylserine decarboxylase (n-C18:1), EC 4.1.1.65
   H+ + Phosphatidylserine (dioctadec-11-enoyl, n-C18:1) -> CO2 + Phosphatidylethanolamine (dioctadec-11-enoyl, n-C18:1)  (cytosol)

27. Lysophospholipase L2 (2-acylglycerophosphotidate, n-C14:1), EC 3.1.1.5
   2-tetradec-7-enoyl-sn-glycerol 3-phosphate + H2O -> Glycerol 3-phosphate + 2 H+ + Tetradecenoate (n-C14:1)  (cytosol)

28. Glycerol-3-phosphate acyltransferase (C12:0), EC 2.3.1.15
   Dodecanoyl-ACP (n-C12:0ACP) + Glycerol 3-phosphate -> 1-dodecanoyl-sn-glycerol 3-phosphate + Acyl carrier protein  (cytosol)

29. 1-tetradecanoyl-sn-glycerol 3-phosphate O-acyltransferase (n-C12:0), EC 2.3.1.51
   1-dodecanoyl-sn-glycerol 3-phosphate + Dodecanoyl-ACP (n-C12:0ACP) -> Acyl carrier protein + 1,2-didodecanoyl-sn-glycerol 3-phosphate  (cytosol)
   Genes: MCOL_RS21825

30. Glycerol-3-phosphate acyltransferase (C14:0), EC 2.3.1.15
   Glycerol 3-phosphate + Myristoyl-ACP (n-C14:0ACP) -> 1-tetradecanoyl-sn-glycerol 3-phosphate + Acyl carrier protein  (cytosol)

31. 1-tetradecanoyl-sn-glycerol 3-phosphate O-acyltransferase (n-C14:0), EC 2.3.1.51
   1-tetradecanoyl-sn-glycerol 3-phosphate + Myristoyl-ACP (n-C14:0ACP) -> Acyl carrier protein + 1,2-ditetradecanoyl-sn-glycerol 3-phosphate  (cytosol)
   Genes: MCOL_RS21825

32. Glycerol-3-phosphate acyltransferase (C14:1), EC 2.3.1.15
   Glycerol 3-phosphate + Cis-tetradec-7-enoyl-[acyl-carrier protein] (n-C14:1) -> 1-tetradec-7-enoyl-sn-glycerol 3-phosphate + Acyl carrier protein  (cytosol)

33. 1-tetradec-7-enoyl-sn-glycerol 3-phosphate O-acyltransferase (n-C14:1), EC 2.3.1.51
   1-tetradec-7-enoyl-sn-glycerol 3-phosphate + Cis-tetradec-7-enoyl-[acyl-carrier protein] (n-C14:1) -> Acyl carrier protein + 1,2-ditetradec-7-enoyl-sn-glycerol 3-phosphate  (cytosol)
   Genes: MCOL_RS21825

34. Phosphatidate phosphatase (n-C14:1)
   H2O + 1,2-ditetradec-7-enoyl-sn-glycerol 3-phosphate -> 1,2-Diacyl-sn-glycerol (ditetradec-7-enoyl, n-C14:1) + Phosphate  (cytosol)

35. Diacylglycerol kinase (n-C14:1)
   1,2-Diacyl-sn-glycerol (ditetradec-7-enoyl, n-C14:1) + ATP -> ADP + H+ + 1,2-ditetradec-7-enoyl-sn-glycerol 3-phosphate  (cytosol)
   Genes: MCOL_RS15020

36. Glycerol-3-phosphate acyltransferase (C16:0), EC 2.3.1.15
   Glycerol 3-phosphate + Palmitoyl-ACP (n-C16:0ACP) -> 1-hexadecanoyl-sn-glycerol 3-phosphate + Acyl carrier protein  (cytosol)
   Genes: MCOL_RS18320

37. 1-hexadecanoyl-sn-glycerol 3-phosphate O-acyltransferase (n-C16:0), EC 2.3.1.51
   1-hexadecanoyl-sn-glycerol 3-phosphate + Palmitoyl-ACP (n-C16:0ACP) -> Acyl carrier protein + 1,2-dihexadecanoyl-sn-glycerol 3-phosphate  (cytosol)
   Genes: MCOL_RS07200 or MCOL_RS18315 or MCOL_RS21825 or WP_080598484.1

38. Glycerol-3-phosphate acyltransferase (C16:1), EC 2.3.1.15
   Glycerol 3-phosphate + Cis-hexadec-9-enoyl-[acyl-carrier protein] (n-C16:1) -> 1-hexadec-9-enoyl-sn-glycerol 3-phosphate + Acyl carrier protein  (cytosol)

39. 1-hexadec-7-enoyl-sn-glycerol 3-phosphate O-acyltransferase (n-C16:1), EC 2.3.1.51
   1-hexadec-9-enoyl-sn-glycerol 3-phosphate + Cis-hexadec-9-enoyl-[acyl-carrier protein] (n-C16:1) -> Acyl carrier protein + 1,2-dihexadec-9-enoyl-sn-glycerol 3-phosphate  (cytosol)
   Genes: MCOL_RS21825 or WP_080598484.1

40. Glycerol-3-phosphate acyltransferase (C18:0), EC 2.3.1.15
   Glycerol 3-phosphate + Octadecanoyl-ACP (n-C18:0ACP) -> 1-octadecanoyl-sn-glycerol 3-phosphate + Acyl carrier protein  (cytosol)

41. 1-octadecanoyl-sn-glycerol 3-phosphate O-acyltransferase (n-C18:0), EC 2.3.1.51
   1-octadecanoyl-sn-glycerol 3-phosphate + Octadecanoyl-ACP (n-C18:0ACP) -> Acyl carrier protein + 1,2-dioctadecanoyl-sn-glycerol 3-phosphate  (cytosol)
   Genes: MCOL_RS21825 or WP_080598484.1

42. Glycerol-3-phosphate acyltransferase (C18:1), EC 2.3.1.15
   Glycerol 3-phosphate + Cis-octadec-11-enoyl-[acyl-carrier protein] (n-C18:1) -> 1-octadec-11-enoyl-sn-glycerol 3-phosphate + Acyl carrier protein  (cytosol)

43. 1-octadec-7-enoyl-sn-glycerol 3-phosphate O-acyltransferase (n-C18:1), EC 2.3.1.51
   1-octadec-11-enoyl-sn-glycerol 3-phosphate + Cis-octadec-11-enoyl-[acyl-carrier protein] (n-C18:1) -> Acyl carrier protein + 1,2-dioctadec-11-enoyl-sn-glycerol 3-phosphate  (cytosol)
   Genes: MCOL_RS21825 or WP_080598484.1

44. Glycerol-3-phosphate dehydrogenase (NAD), EC 1.1.1.94
   Glycerol 3-phosphate + NAD+ <-> Dihydroxyacetone phosphate + H+ + NADH  (cytosol)
   Genes: MCOL_RS00500 or MCOL_RS06730 or MCOL_RS15620 or MCOL_RS21620

45. 2-acyl-glycerophospho-ethanolamine acyltransferase (n-C14:1)
   2-Acyl-sn-glycero-3-phosphoethanolamine (n-C14:1) + ATP + Tetradecenoate (n-C14:1) -> AMP + Phosphatidylethanolamine (ditetradec-7-enoyl, n-C14:1) + Diphosphate  (cytosol)
   Genes: MCOL_RS07175

46. 2-acyl-glycerophospho-glycerol acyltransferase (n-C14:1)
   2-Acyl-sn-glycero-3-phosphoglycerol (n-C14:1) + ATP + Tetradecenoate (n-C14:1) -> AMP + Phosphatidylglycerol (ditetradec-7-enoyl, n-C14:1) + Diphosphate  (cytosol)
   Genes: MCOL_RS07175

47. Lysophospholipase L2 (2-acylglycerophosphoethanolamine, n-C12:0)
   2-Acyl-sn-glycero-3-phosphoethanolamine (n-C12:0) + H2O -> Dodecanoate (n-C12:0) + Sn-Glycero-3-phosphoethanolamine + H+  (cytosol)

48. 2-acyl-glycerophospho-glycerol acyltransferase (n-C12:0)
   2-Acyl-sn-glycero-3-phosphoglycerol (n-C12:0) + ATP + Dodecanoate (n-C12:0) -> AMP + Phosphatidylglycerol (didodecanoyl, n-C12:0) + Diphosphate  (cytosol)
   Genes: MCOL_RS07175

49. Glycerophosphodiester phosphodiesterase (Glycerophosphoethanolamine), EC 3.1.4.46
   Sn-Glycero-3-phosphoethanolamine + H2O -> Ethanolamine + Glycerol 3-phosphate + H+  (cytosol)
   Genes: MCOL_RS11030 or WP_007772365.1

50. Lysophospholipase L2 (2-acylglycerophosphoethanolamine, n-C14:0)
   2-Acyl-sn-glycero-3-phosphoethanolamine (n-C14:0) + H2O -> Sn-Glycero-3-phosphoethanolamine + H+ + Tetradecanoate (n-C14:0)  (cytosol)

51. 2-acyl-glycerophospho-glycerol acyltransferase (n-C14:0)
   2-Acyl-sn-glycero-3-phosphoglycerol (n-C14:0) + ATP + Tetradecanoate (n-C14:0) -> AMP + Phosphatidylglycerol (ditetradecanoyl, n-C14:0) + Diphosphate  (cytosol)
   Genes: MCOL_RS07175

52. Lysophospholipase L2 (2-acylglycerophosphoethanolamine, n-C16:0), EC 3.1.1.5
   2-Acyl-sn-glycero-3-phosphoethanolamine (n-C16:0) + H2O -> Sn-Glycero-3-phosphoethanolamine + H+ + Hexadecanoate (n-C16:0)  (cytosol)
   Genes: WP_007769166.1

53. 2-acyl-glycerophospho-ethanolamine acyltransferase (n-C16:0), EC 2.3.1.40
   2-Acyl-sn-glycero-3-phosphoethanolamine (n-C16:0) + ATP + Hexadecanoate (n-C16:0) -> AMP + Phosphatidylethanolamine (dihexadecanoyl, n-C16:0) + Diphosphate  (cytosol)
   Genes: MCOL_RS07175

54. 2-acyl-glycerophospho-glycerol acyltransferase (n-C16:0)
   2-Acyl-sn-glycero-3-phosphoglycerol (n-C16:0) + ATP + Hexadecanoate (n-C16:0) -> AMP + Phosphatidylglycerol (dihexadecanoyl, n-C16:0) + Diphosphate  (cytosol)
   Genes: MCOL_RS07175

55. Lysophospholipase L2 (2-acylglycerophosphoethanolamine, n-C16:1)
   2-Acyl-sn-glycero-3-phosphoethanolamine (n-C16:1) + H2O -> Sn-Glycero-3-phosphoethanolamine + H+ + Hexadecenoate (n-C16:1)  (cytosol)

56. 2-acyl-glycerophospho-glycerol acyltransferase (n-C16:1)
   2-Acyl-sn-glycero-3-phosphoglycerol (n-C16:1) + ATP + Hexadecenoate (n-C16:1) -> AMP + Phosphatidylglycerol (dihexadec-9-enoyl, n-C16:1) + Diphosphate  (cytosol)
   Genes: MCOL_RS07175

57. Lysophospholipase L2 (2-acylglycerophosphoethanolamine, n-C18:0), EC 3.1.1.5
   2-Acyl-sn-glycero-3-phosphoethanolamine (n-C18:0) + H2O -> Sn-Glycero-3-phosphoethanolamine + H+ + Octadecanoate (n-C18:0)  (cytosol)
   Genes: WP_007769166.1

58. 2-acyl-glycerophospho-ethanolamine acyltransferase (n-C18:0), EC 2.3.1.40
   2-Acyl-sn-glycero-3-phosphoethanolamine (n-C18:0) + ATP + Octadecanoate (n-C18:0) -> AMP + Phosphatidylethanolamine (dioctadecanoyl, n-C18:0) + Diphosphate  (cytosol)
   Genes: MCOL_RS07175

59. 2-acyl-glycerophospho-glycerol acyltransferase (n-C18:0)
   2-Acyl-sn-glycero-3-phosphoglycerol (n-C18:0) + ATP + Octadecanoate (n-C18:0) -> AMP + Phosphatidylglycerol (dioctadecanoyl, n-C18:0) + Diphosphate  (cytosol)
   Genes: MCOL_RS07175

60. Lysophospholipase L2 (2-acylglycerophosphoethanolamine, n-C18:1)
   2-Acyl-sn-glycero-3-phosphoethanolamine (n-C18:1) + H2O -> Sn-Glycero-3-phosphoethanolamine + H+ + Octadecenoate (n-C18:1)  (cytosol)

61. 2-acyl-glycerophospho-glycerol acyltransferase (n-C18:1)
   2-Acyl-sn-glycero-3-phosphoglycerol (n-C18:1) + ATP + Octadecenoate (n-C18:1) -> AMP + Phosphatidylglycerol (dioctadec-11-enoyl, n-C18:1) + Diphosphate  (cytosol)
   Genes: MCOL_RS07175

62. Lysophospholipase L2 (2-acylglycerophosphoglycerol, n-C16:0)
   2-Acyl-sn-glycero-3-phosphoglycerol (n-C16:0) + H2O -> Glycerophosphoglycerol + H+ + Hexadecanoate (n-C16:0)  (cytosol)

63. Glycerophosphodiester phosphodiesterase (Glycerophosphoglycerol), EC 3.1.4.46
   Glycerophosphoglycerol + H2O -> Glycerol + Glycerol 3-phosphate + H+  (cytosol)
   Genes: WP_007772365.1

64. Phosphatidate phosphatase (periplasmic, n-C12:0)
   H2O + 1,2-didodecanoyl-sn-glycerol 3-phosphate -> 1,2-Diacyl-sn-glycerol (didodecanoyl, n-C12:0) + Phosphate  (periplasm)

65. Phosphatidate phosphatase (periplasmic, n-C14:0)
   H2O + 1,2-ditetradecanoyl-sn-glycerol 3-phosphate -> 1,2-Diacyl-sn-glycerol (ditetradecanoyl, n-C14:0) + Phosphate  (periplasm)

66. Phosphatidate phosphatase (periplasmic, n-C16:1)
   H2O + 1,2-dihexadec-9-enoyl-sn-glycerol 3-phosphate -> 1,2-Diacyl-sn-glycerol (dihexadec-9-enoyl, n-C16:1) + Phosphate  (periplasm)

67. Phosphatidate phosphatase (periplasmic, n-C18:0)
   H2O + 1,2-dioctadecanoyl-sn-glycerol 3-phosphate -> 1,2-Diacyl-sn-glycerol (dioctadecanoyl, n-C18:0) + Phosphate  (periplasm)

68. Phosphatidate phosphatase (periplasmic, n-C18:1)
   H2O + 1,2-dioctadec-11-enoyl-sn-glycerol 3-phosphate -> 1,2-Diacyl-sn-glycerol (dioctadec-11-enoyl, n-C18:1) + Phosphate  (periplasm)

69. Phosphatidylglycerol phosphate phosphatase (periplasm, n-C16:0), EC 3.1.3.27
   H2O + Phosphatidylglycerophosphate (dihexadecanoyl, n-C16:0) -> Phosphatidylglycerol (dihexadecanoyl, n-C16:0) + Phosphate  (periplasm)

70. Phospholipase A1 (phosphatidylglycerol, n-C16:0) (periplasm)
   H2O + Phosphatidylglycerol (dihexadecanoyl, n-C16:0) -> 2-Acyl-sn-glycero-3-phosphoglycerol (n-C16:0) + H+ + Hexadecanoate (n-C16:0)  (periplasm)

71. Phospholipase A1 (phosphatidate, n-C14:1) (periplasm), EC 3.1.1.32
   H2O + 1,2-ditetradec-7-enoyl-sn-glycerol 3-phosphate -> 2-tetradec-7-enoyl-sn-glycerol 3-phosphate + Tetradecenoate (n-C14:1)  (periplasm)

72. Phospholipase A1 (phosphatidylethanolamine, n-C12:0) (periplasm)
   H2O + Phosphatidylethanolamine (didodecanoyl, n-C12:0) -> 2-Acyl-sn-glycero-3-phosphoethanolamine (n-C12:0) + Dodecanoate (n-C12:0) + H+  (periplasm)

73. Phospholipase A1 (phosphatidylethanolamine, n-C14:0) (periplasm)
   H2O + Phosphatidylethanolamine (ditetradecanoyl, n-C14:0) -> 2-Acyl-sn-glycero-3-phosphoethanolamine (n-C14:0) + H+ + Tetradecanoate (n-C14:0)  (periplasm)

74. Phospholipase A1 (phosphatidylethanolamine, n-C14:1) (periplasm)
   H2O + Phosphatidylethanolamine (ditetradec-7-enoyl, n-C14:1) -> 2-Acyl-sn-glycero-3-phosphoethanolamine (n-C14:1) + H+ + Tetradecenoate (n-C14:1)  (periplasm)

75. Phospholipase A1 (phosphatidylethanolamine, n-C16:0) (periplasm), EC 3.1.1.32
   H2O + Phosphatidylethanolamine (dihexadecanoyl, n-C16:0) -> 2-Acyl-sn-glycero-3-phosphoethanolamine (n-C16:0) + H+ + Hexadecanoate (n-C16:0)  (periplasm)

76. Phospholipase A1 (phosphatidylethanolamine, n-C16:1) (periplasm)
   H2O + Phosphatidylethanolamine (dihexadec-9enoyl, n-C16:1) -> 2-Acyl-sn-glycero-3-phosphoethanolamine (n-C16:1) + H+ + Hexadecenoate (n-C16:1)  (periplasm)

77. Phospholipase A1 (phosphatidylethanolamine, n-C18:0) (periplasm), EC 3.1.1.32
   H2O + Phosphatidylethanolamine (dioctadecanoyl, n-C18:0) -> 2-Acyl-sn-glycero-3-phosphoethanolamine (n-C18:0) + H+ + Octadecanoate (n-C18:0)  (periplasm)

78. Phospholipase A1 (phosphatidylethanolamine, n-C18:1) (periplasm)
   H2O + Phosphatidylethanolamine (dioctadec-11-enoyl, n-C18:1) -> 2-Acyl-sn-glycero-3-phosphoethanolamine (n-C18:1) + H+ + Octadecenoate (n-C18:1)  (periplasm)

79. Phospholipase A1 (phosphatidylglycerol, n-C12:0) (periplasm)
   H2O + Phosphatidylglycerol (didodecanoyl, n-C12:0) -> 2-Acyl-sn-glycero-3-phosphoglycerol (n-C12:0) + Dodecanoate (n-C12:0) + H+  (periplasm)

80. Phospholipase A1 (phosphatidylglycerol, n-C14:0) (periplasm)
   H2O + Phosphatidylglycerol (ditetradecanoyl, n-C14:0) -> 2-Acyl-sn-glycero-3-phosphoglycerol (n-C14:0) + H+ + Tetradecanoate (n-C14:0)  (periplasm)

81. Phospholipase A1 (phosphatidylglycerol, n-C14:1) (periplasm)
   H2O + Phosphatidylglycerol (ditetradec-7-enoyl, n-C14:1) -> 2-Acyl-sn-glycero-3-phosphoglycerol (n-C14:1) + H+ + Tetradecenoate (n-C14:1)  (periplasm)

82. Phospholipase A1 (phosphatidylglycerol, n-C16:1) (periplasm)
   H2O + Phosphatidylglycerol (dihexadec-9-enoyl, n-C16:1) -> 2-Acyl-sn-glycero-3-phosphoglycerol (n-C16:1) + H+ + Hexadecenoate (n-C16:1)  (periplasm)

83. Phospholipase A1 (phosphatidylglycerol, n-C18:0) (periplasm)
   H2O + Phosphatidylglycerol (dioctadecanoyl, n-C18:0) -> 2-Acyl-sn-glycero-3-phosphoglycerol (n-C18:0) + H+ + Octadecanoate (n-C18:0)  (periplasm)

84. Phospholipase A1 (phosphatidylglycerol, n-C18:1) (periplasm)
   H2O + Phosphatidylglycerol (dioctadec-11-enoyl, n-C18:1) -> 2-Acyl-sn-glycero-3-phosphoglycerol (n-C18:1) + H+ + Octadecenoate (n-C18:1)  (periplasm)

85. CDP-Diacylglycerol pyrophostatase (C16:0, C19:0)
   H2O + Cdp diacylglycerol (C16:0, C19:0) -> CMP + 2 H+ + 1,2-sn-glycerol 3-phosphate  (cytosol)

86. CDP-diacylglycerol synthetase (C16:0, C19:0)
   CTP + H+ + 1,2-sn-glycerol 3-phosphate -> Diphosphate + Cdp diacylglycerol (C16:0, C19:0)  (cytosol)
   Genes: WP_085977884.1

87. CDAPPA190
   H2O + Cdp diacylglycerol (C19:0, C19:0) -> CMP + 2 H+ + 1,2-sn-glycerol 3-phosphate  (cytosol)

88. DASYN190190
   CTP + H+ + 1,2-sn-glycerol 3-phosphate -> Diphosphate + Cdp diacylglycerol (C19:0, C19:0)  (cytosol)
   Genes: WP_085977884.1

Subsystem: Glycerophospholipid metabolism